# Acarbose and validamycin biosynthesis - Thermophilibacter immobilis
KEGG pathway tio00525
Organism: Thermophilibacter immobilis (Prokaryotes > Bacteria > Actinomycetota > Thermophilibacter)
The steps and any description are KEGG's general ones. This genome's genes are matched to them by orthology.
Only part of this genome's gene assignments is listed here.
Class: Metabolism > Biosynthesis of other secondary metabolites

Reactions:
  D-Glucose 1-phosphate => dTDP-glucose. dTTP + D-Glucose 1-phosphate <=> Diphosphate + dTDP-glucose (R02328, EC 2.7.7.24). Catalysed by glucose-1-phosphate thymidylyltransferase: rfbA (INP52_04190).
  dTDP-glucose => dTDP-4-oxo-6-deoxy-D-glucose. dTDP-glucose <=> dTDP-4-oxo-6-deoxy-D-glucose + H2O (R06513, EC 4.2.1.46). Catalysed by dTDP-glucose 4,6-dehydratase: rfbB (INP52_04195).
